Target: A6HPS9
Organism: Rattus norvegicus (translated from human by orthology)
Identifier: A6HPS9

Regulation collected from pathway and interaction resources:
- Sp1 (Transcription factor Sp1) induces transcription of A6HPS9 [ENCODE-distal, ExTRI, NTNU.Curated; PMID 20060878]
- Tp53 (Cellular tumor antigen p53) induces transcription of A6HPS9 [ExTRI, NTNU.Curated; PMID 21362455]
- Binding partners, no direction known: Duox1 [HINT, IntAct; PMID 33420071]